Pathway: Central carbon metabolism in cancer - Phodopus roborovskii (desert hamster)
KEGG pathway prob05230
Organism: Phodopus roborovskii (desert hamster) (Eukaryotes > Animals > Mammals > Rodents)
Projected from a reference pathway through KEGG orthologs, so not all of it need apply to this organism.
Class: Human Diseases > Cancer: overview

Malignant transformation of cells requires specific adaptations of cellular metabolism to support growth and survival. In the early twentieth century, Otto Warburg established that there are fundamental differences in the central metabolic pathways operating in malignant tissue. He showed that cancer cells consume a large amount of glucose, maintain high rate of glycolysis and convert a majority of glucose into lactic acid even under normal oxygen concentrations (Warburg's Effects). More recently, it has been recognized that the 'Warburg effect' encompasses a similarly increased utilization of glutamine. From the intermediate molecules provided by enhanced glycolysis and glutaminolysis, cancer cells synthesize most of the macromolecules required for the duplication of their biomass and genome. These cancer-specific alterations represent a major consequence of genetic mutations and the ensuing changes of signalling pathways in cancer cells. Three transcription factors, c-MYC, HIF-1 and p53, are key regulators and coordinate regulation of cancer metabolism in different ways, and many other oncogenes and tumor suppressor genes cluster along the signaling pathways that regulate c-MYC, HIF-1 and p53.

## Interactions and regulation (reference wiring, genes placed by orthology)
  Key: -> activation, -| inhibition, => induced expression, =| repressed expression, --- binding, -+- dissociation, ..> indirect effect, -/- lost interaction, ... state change.
  Tp53/127231704 [TP53] -> Sco2 (indirect effect)
  Sirt6 -| Myc; Hif1a
  Kit group (Kit, Met, Ret, Egfr, Erbb2, Ntrk1, Ntrk3, Pdgfra, Pdgfrb, Fgfr1, Fgfr2, Fgfr3, Flt3) -> Hras/Kras/Nras (indirect effect)
  Hras/Kras/Nras -> Raf1
  Raf1 -> Map2k1/Map2k2 (phosphorylation)
  Map2k1/Map2k2 -> Mapk3/Mapk1/127216731 [ERK] (phosphorylation)
  Mapk3/Mapk1/127216731 [ERK] -> Myc (phosphorylation)
  Myc => Gls2/Gls; Slc1a5; Slc2a2; Slc2a1; Hk3 group (Hk3, Hk2, Hk1, Hkdc1); Pgam1 group (Pgam1, Pgam2, 127237556 [PGAM], 127238064 [PGAM]); 127234367 [PK]; Ldhal6b group (Ldhal6b, Ldhb, 127213694 [LDH], 127213718 [LDH])
  Tp53/127231704 [TP53] -/- Sco2
  Tp53/127231704 [TP53] -/- G6pd/127216439 [G6PD]; Slc2a1/Slc2a2
  Sirt6 -/- Myc; Hif1a
  Hif1a => Slc2a1; Hk3 group; Pgam1 group; Ldhal6b group; 127234367 [PK]; Pfkp/Pfkl/Pfkm; Pdk1
  Egfr -> Pik3ca group (Pik3ca, Pik3cb, Pik3cd, Pik3r2, Pik3r3, Pik3r1) (indirect effect)
  Pik3ca group -> Akt3/Akt1/Akt2 (indirect effect)
  Akt3/Akt1/Akt2 -> Mtor (indirect effect)
  Mtor -> Hif1a; Slc7a5 (indirect effect)
  Erbb2 -> Pik3ca group (indirect effect)
  Met -> Pik3ca group (indirect effect)
  Tp53/127231704 [TP53] -/- Tigar; Pten
  Pdk1 -| Pdha1 group (Pdha1, Pdhb, 127229369 [PDHA], 127230144 [PDHB])

## Genes
  Slc2a1 (127225264): solute carrier family 2, facilitated glucose transporter member 1 [K07299]
  Slc2a2 (127223358): solute carrier family 2, facilitated glucose transporter member 2 [K07593]
  Gck (127233921): hexokinase-4 isoform X1 [K12407; EC 2.7.1.2]
  127234367: LOW QUALITY PROTEIN: pyruvate kinase PKM-like [K00873; EC 2.7.1.40]
  127229369: pyruvate dehydrogenase E1 component subunit alpha, testis-specific form, mitochondrial [K00161; EC 1.2.4.1]
  Pdha1 (127217899): pyruvate dehydrogenase E1 component subunit alpha, somatic form, mitochondrial [K00161; EC 1.2.4.1]
  127230144: pyruvate dehydrogenase E1 component subunit beta, mitochondrial-like [K00162; EC 1.2.4.1]
  Pdhb (127238207): pyruvate dehydrogenase E1 component subunit beta, mitochondrial [K00162; EC 1.2.4.1]
  Pdk1 (127222421): pyruvate dehydrogenase (acetyl-transferring) kinase isozyme 1, mitochondrial isoform X1 [K12077; EC 2.7.11.2]
  Tp53 (127219059): cellular tumor antigen p53 isoform X1 [K04451]
  127231704: cellular tumor antigen p53-like [K04451]
  Sco2 (127225956): protein SCO2 homolog, mitochondrial [K23755]
  Slc1a5 (127238427): neutral amino acid transporter B(0) [K05616]
  Sirt3 (127228513): NAD-dependent protein deacetylase sirtuin-3, mitochondrial isoform X1 [K11413; EC 2.3.1.286]
  Slc16a3 (127220573): monocarboxylate transporter 4 [K08180]
  Sirt6 (127216568): NAD-dependent protein deacylase sirtuin-6 isoform X1 [K11416; EC 2.3.1.286]
  Myc (127235215): myc proto-oncogene protein [K04377]
  Hif1a (127230692): hypoxia-inducible factor 1-alpha isoform X1 [K08268]
  Kit (127232399): mast/stem cell growth factor receptor Kit isoform X1 [K05091; EC 2.7.10.1]
  Met (127215335): hepatocyte growth factor receptor [K05099; EC 2.7.10.1]
  Ret (127236239): proto-oncogene tyrosine-protein kinase receptor Ret [K05126; EC 2.7.10.1]
  Egfr (127233970): epidermal growth factor receptor isoform X1 [K04361; EC 2.7.10.1]
  Erbb2 (127215359): receptor tyrosine-protein kinase erbB-2 [K05083; EC 2.7.10.1]
  Ntrk1 (127232683): high affinity nerve growth factor receptor [K03176; EC 2.7.10.1]
  Ntrk3 (127238144): NT-3 growth factor receptor [K05101; EC 2.7.10.1]
  Pdgfra (127232306): platelet-derived growth factor receptor alpha isoform X1 [K04363; EC 2.7.10.1]
  Pdgfrb (127234263): platelet-derived growth factor receptor beta isoform X1 [K05089; EC 2.7.10.1]
  Fgfr1 (127220342): fibroblast growth factor receptor 1 isoform X1 [K04362; EC 2.7.10.1]
  Fgfr2 (127228434): fibroblast growth factor receptor 2 isoform X1 [K05093; EC 2.7.10.1]
  Fgfr3 (127233728): fibroblast growth factor receptor 3 isoform X1 [K05094; EC 2.7.10.1]
  Flt3 (127237147): receptor-type tyrosine-protein kinase FLT3 isoform X1 [K05092; EC 2.7.10.1]
  Hras (127228530): GTPase HRas [K02833]
  Kras (127213087): GTPase KRas isoform X1 [K07827]
  Nras (127233129): GTPase NRas [K07828]
  Raf1 (127236205): RAF proto-oncogene serine/threonine-protein kinase isoform X1 [K04366; EC 2.7.11.1]
  Map2k1 (127231875): dual specificity mitogen-activated protein kinase kinase 1 isoform X1 [K04368; EC 2.7.12.2]
  Map2k2 (127216563): dual specificity mitogen-activated protein kinase kinase 2 [K04369; EC 2.7.12.2]
  Mapk3 (127228340): mitogen-activated protein kinase 3 isoform X1 [K04371; EC 2.7.11.24]
  127216731: mitogen-activated protein kinase 1 [K04371; EC 2.7.11.24]
  Mapk1 (127226948): mitogen-activated protein kinase 1 [K04371; EC 2.7.11.24]
  Gls2 (127215638): glutaminase liver isoform, mitochondrial isoform X1 [K01425; EC 3.5.1.2]
  Gls (127226207): glutaminase kidney isoform, mitochondrial isoform X1 [K01425; EC 3.5.1.2]
  127216439: LOW QUALITY PROTEIN: glucose-6-phosphate 1-dehydrogenase-like [K00036; EC 1.1.1.49, 1.1.1.363]
  G6pd (127217357): glucose-6-phosphate 1-dehydrogenase isoform X1 [K00036; EC 1.1.1.49, 1.1.1.363]
  Hk3 (127229204): hexokinase-3 [K00844; EC 2.7.1.1]
  Hk2 (127235467): hexokinase-2 [K00844; EC 2.7.1.1]
  Hk1 (127224002): hexokinase-1 isoform X1 [K00844; EC 2.7.1.1]
  Hkdc1 (127224033): hexokinase HKDC1 [K00844; EC 2.7.1.1]
  Pfkp (127229794): ATP-dependent 6-phosphofructokinase, platelet type isoform X1 [K00850; EC 2.7.1.11]
  Pfkl (127224156): ATP-dependent 6-phosphofructokinase, liver type isoform X1 [K00850; EC 2.7.1.11]
  Pfkm (127226018): ATP-dependent 6-phosphofructokinase, muscle type isoform X1 [K00850; EC 2.7.1.11]
  127237556: phosphoglycerate mutase 1-like [K01834; EC 5.4.2.11]
  127238064: phosphoglycerate mutase 1-like [K01834; EC 5.4.2.11]
  Pgam1 (127233316): phosphoglycerate mutase 1 [K01834; EC 5.4.2.11]
  Pgam2 (127233974): phosphoglycerate mutase 2 [K01834; EC 5.4.2.11]
  Ldhal6b (127237742): L-lactate dehydrogenase A-like 6B [K00016; EC 1.1.1.27]
  Ldhb (127213088): L-lactate dehydrogenase B chain [K00016; EC 1.1.1.27]
  127213694: L-lactate dehydrogenase C chain [K00016; EC 1.1.1.27]
  127213718: L-lactate dehydrogenase A chain isoform X1 [K00016; EC 1.1.1.27]
  Idh2 (127238160): LOW QUALITY PROTEIN: isocitrate dehydrogenase [NADP], mitochondrial [K00031; EC 1.1.1.42]
  Idh1 (127226387): isocitrate dehydrogenase [NADP] cytoplasmic [K00031; EC 1.1.1.42]
  Tigar (127212954): fructose-2,6-bisphosphatase TIGAR [K14634; EC 3.1.3.46]
  Pten (127233551): phosphatidylinositol 3,4,5-trisphosphate 3-phosphatase and dual-specificity protein phosphatase PTEN [K01110; EC 3.1.3.16, 3.1.3.48, 3.1.3.67]
  Pik3ca (127223328): phosphatidylinositol 4,5-bisphosphate 3-kinase catalytic subunit alpha isoform isoform X1 [K00922; EC 2.7.1.153]
  Pik3cb (127238024): phosphatidylinositol 4,5-bisphosphate 3-kinase catalytic subunit beta isoform [K00922; EC 2.7.1.153]
  Pik3cd (127213428): phosphatidylinositol 4,5-bisphosphate 3-kinase catalytic subunit delta isoform [K00922; EC 2.7.1.153]
  Pik3r2 (127217216): phosphatidylinositol 3-kinase regulatory subunit beta [K02649]
  Pik3r3 (127225197): phosphatidylinositol 3-kinase regulatory subunit gamma isoform X1 [K02649]
  Pik3r1 (127220972): phosphatidylinositol 3-kinase regulatory subunit alpha [K02649]
  Akt3 (127223664): RAC-gamma serine/threonine-protein kinase isoform X1 [K04456; EC 2.7.11.1]
  Akt1 (127231187): RAC-alpha serine/threonine-protein kinase [K04456; EC 2.7.11.1]
  Akt2 (127239025): RAC-beta serine/threonine-protein kinase [K04456; EC 2.7.11.1]
  Mtor (127213510): serine/threonine-protein kinase mTOR [K07203; EC 2.7.11.1]
  Slc7a5 (127234623): large neutral amino acids transporter small subunit 1 [K13780]

## Compounds on the reference map, across all species
Pyruvate; Acetyl-CoA; L-Glutamate; 2-Oxoglutarate; D-Glucose; Oxaloacetate; Glycine; L-Alanine; Succinate; L-Aspartate; L-Arginine; L-Glutamine; L-Serine; L-Methionine; Phosphoenolpyruvate; L-Tryptophan; L-Phenylalanine; L-Tyrosine; D-Fructose 6-phosphate; D-Glucose 6-phosphate; L-Cysteine; Fumarate; L-Leucine; L-Histidine; L-Proline; (S)-Malate; L-Asparagine; Citrate; L-Valine; (S)-Lactate; 3-Phospho-D-glycerate; Isocitrate; D-Fructose 1,6-bisphosphate; L-Isoleucine; 2-Phospho-D-glycerate; beta-D-Fructose 2,6-bisphosphate; Superoxide

## Related pathways
  Glycolysis / Gluconeogenesis; Citrate cycle (TCA cycle); Pentose phosphate pathway; Oxidative phosphorylation; Alanine, aspartate and glutamate metabolism; Glycine, serine and threonine metabolism; Arginine and proline metabolism; Fatty acid metabolism; MAPK signaling pathway; HIF-1 signaling pathway; mTOR signaling pathway; PI3K-Akt signaling pathway
